Organism: Homo sapiens

Components:
1. VWA5A (von Willebrand factor A domain-containing protein 5A, UniProt O00534)
2. TXNL4B (Thioredoxin-like protein 4B, UniProt Q9NX01)

hu.MAP: huMAP3_07962.1
Evidence: machine learning method evidence used in automatic assertion (ECO:0008004)

Complex: Predicted complex TXNL4B-VWA5A
Complex Portal accession: CPX-17523